Target: ZNF436
Organism: Homo sapiens
Evidence: text mining, prediction, high-throughput screens or automatic expansion of pathway diagrams; not curated as such by hand
Identifier: Q9C0F3
Protein name: Zinc finger protein 436

Text-mined or predicted regulation:
- E2F4 (Transcription factor E2F4) regulates transcription of ZNF436 [PAZAR, DoRothEA confidence D; PMID 21247883]
- PRDM14 (PR domain zinc finger protein 14) regulates transcription of ZNF436 [PAZAR, DoRothEA confidence D; PMID 20953172]
- Transcription factors without a cited paper, each regulates transcription of ZNF436: CEBPA, ESR1, ETS1, HNF4A, TFAP2C, ZNF263 [PAZAR, DoRothEA confidence D]; EGR1 [JASPAR, PAZAR, DoRothEA confidence C]; FOS [ENCODE-proximal, PAZAR, DoRothEA confidence D]; IRF3, ZNF274 [ReMap, DoRothEA confidence D]; SETDB1, SIX5 [ENCODE-proximal, ReMap, DoRothEA confidence D]